6-hydroxymethyl-dihydropterin diphosphate biosynthesis I

Organism: Cajanus Cajan
Source: PigeonpeaCyc enzyme list, placed on PMN pathways by enzyme name (computationally predicted pathway/genome database)

Reactions in order:
1. GTP + H2O => H+ + formate + 7,8-dihydroneopterin 3'-triphosphate (EC 3.5.4.16; GTP-CYCLOHYDRO-I-RXN)
   enzyme: GTP cyclohydrolase I, encoded by CAJAN_38699.1, CAJAN_38703.1, CAJAN_02554.1
2. 7,8-dihydroneopterin 3'-triphosphate + H2O => H+ + 7,8-dihydroneopterin 3'-phosphate + diphosphate (EC 3.6.1.67; H2NEOPTERINP3PYROPHOSPHOHYDRO-RXN)
   enzyme: dihydroneopterin triphosphate diphosphatase, encoded by CAJAN_42353.1
3. 7,8-dihydroneopterin 3'-phosphate + H2O => D-erythro-7,8-dihydroneopterin + phosphate (EC 3.6.1; DIHYDRONEOPTERIN-MONO-P-DEPHOS-RXN)
   no enzyme is linked to this step in the database
4. D-erythro-7,8-dihydroneopterin => glycolaldehyde + 6-(hydroxymethyl)-7,8-dihydropterin (EC 4.1.2.25; H2NEOPTERINALDOL-RXN)
   enzyme: dihydroneopterin aldolase, encoded by CAJAN_20752.1, CAJAN_03151.1
5. 6-(hydroxymethyl)-7,8-dihydropterin + ATP => H+ + (7,8-dihydropterin-6-yl)methyl diphosphate + AMP (EC 2.7.6.3; H2PTERIDINEPYROPHOSPHOKIN-RXN)
   enzyme: 2-amino-4-hydroxy-6-hydroxymethyldihydropteridine diphosphokinase, encoded by CAJAN_08771.1

Genes (7): CAJAN_38699.1, CAJAN_38703.1, CAJAN_02554.1, CAJAN_42353.1, CAJAN_20752.1, CAJAN_03151.1, CAJAN_08771.1

Identifier: PWY-6147
Pathway class: 6-Hydroxymethyl-Dihydropterin Diphosphate Biosynthesis
Evidence in the reference record: experimental

Summary (from the reference record of this pathway):
6-hydroxymethyl-dihydropterin diphosphate is the pterin precursor for the biosynthesis of several important cofactors, including tetrahydrofolate, methanopterin and sarcinapterin. This pterin is synthesized from GTP in a pathway that starts with GTP cyclohydrolase I, which converts GTP into 7,8-dihydroneopterin triphosphate. The triphosphate motif is removed by process that is still not completely understood, and the resulting 7,8-dihydro-D-neopterin is converted to 6-hydroxymethyl-7,8-dihydropterin by dihydroneopterin aldolase (FolB). In plants the pterin moiety is formed from GTP in the cytosol.
